Organism: Candidatus Methylacidithermus pantelleriae. Proteins placed by automatic annotation (unreviewed entries).

Sub-pathway: 2-amino-4-hydroxy-6-hydroxymethyl-7,8-dihydropteridine diphosphate from 7,8-dihydroneopterin triphosphate
Step 3 of 4: dihydroneopterin aldolase (EC 4.1.2.25). Genes: MPNT_510002 (A0A8J2BLH8)
  7,8-dihydroneopterin = 6-hydroxymethyl-7,8-dihydropterin + glycolaldehyde [RHEA:10540]

Sub-pathway: 7,8-dihydrofolate from 2-amino-4-hydroxy-6-hydroxymethyl-7,8-dihydropteridine diphosphate and 4-aminobenzoate
Step 1 of 2: dihydropteroate synthase (EC 2.5.1.15). Genes: folP (MPNT_30010, A0A8J2BMB2)
  (7,8-dihydropterin-6-yl)methyl diphosphate + 4-aminobenzoate = 7,8-dihydropteroate + diphosphate [RHEA:19949]

Not placed at a step:
Other members. Genes: MPNT_220032 (A0A8J2BST2)

Pathway: tetrahydrofolate biosynthesis (cofactor biosynthesis) in Candidatus Methylacidithermus pantelleriae.
